Menaquinone biosynthesis in Prevotella vespertina

Class: Quinol/quinone metabolism. Proteins placed by automatic annotation (unreviewed entries).

Sub-pathway: menaquinol from 1,4-dihydroxy-2-naphthoate
Step 1 of 2: 1,4-dihydroxy-2-naphthoate polyprenyltransferase (EC 2.5.1.74). Genes: menA (F0475_09540, A0A7C9LW69)
  an all-trans-polyprenyl diphosphate + 1,4-dihydroxy-2-naphthoate + H(+) = a 2-demethylmenaquinol + CO2 + diphosphate [RHEA:26478]
Step 2 of 2: demethylmenaquinone methyltransferase (EC 2.1.1.163). Genes: ubiE (F0475_08305, A0A7C9HEJ4)
  a 2-demethylmenaquinol + S-adenosyl-L-methionine = a menaquinol + S-adenosyl-L-homocysteine + H(+) [RHEA:42640]

Not placed at a step:
Member: 2-succinyl-5-enolpyruvyl-6-hydroxy-3-cyclohexene-1-carboxylic-acid synthase (EC 2.2.1.9). Genes: menD (F0475_04695, A0A7C9LA58)
  isochorismate + 2-oxoglutarate + H(+) = 5-enolpyruvoyl-6-hydroxy-2-succinyl-cyclohex-3-ene-1-carboxylate + CO2 [RHEA:25593]
Member: 1,4-dihydroxy-2-naphthoyl-CoA synthase (EC 4.1.3.36). Genes: menB (F0475_04700, A0A7C9LUX8)
  2-succinylbenzoyl-CoA + H(+) = 1,4-dihydroxy-2-naphthoyl-CoA + H2O [RHEA:26562]
